Organism: Arabidopsis halleri
Source: PlantRegMap
Method: promoter scan with the factor's binding motif, no further support

Genes with the motif in their promoter (277):
Araha.0097s0005, Araha.0246s0003, Araha.0253s0009, Araha.0354s0002, Araha.0374s0006, Araha.0396s0001, Araha.0408s0001, Araha.0437s0005, Araha.0490s0002, Araha.0510s0003, Araha.0525s0009, Araha.0550s0041, Araha.0626s0004, Araha.0626s0005, Araha.0643s0001, Araha.0661s0003, Araha.0783s0002, Araha.0859s0002, Araha.0897s0003, Araha.10135s0004, Araha.10232s0001, Araha.10263s0002, Araha.10283s0004, Araha.10369s0003, Araha.10564s0007,
Araha.10789s0011, Araha.10959s0002, Araha.10976s0017, Araha.11024s0005, Araha.11325s0002, Araha.1155s0002, Araha.11584s0001, Araha.1159s0007, Araha.11756s0120, Araha.11756s0201, Araha.11901s0003, Araha.12053s0004, Araha.12093s0003, Araha.1212s0003, Araha.12210s0014, Araha.12210s0016, Araha.12291s0006, Araha.12291s0008, Araha.12450s0006, Araha.1252s0013, Araha.12544s0007, Araha.12632s0009, Araha.12673s0001, Araha.12798s0007, Araha.12798s0019,
Araha.1295s0009, Araha.1295s0020, Araha.1306s0002, Araha.1306s0003, Araha.13195s0002, Araha.13195s0003, Araha.1323s0004, Araha.1323s0005, Araha.13311s0001, Araha.13360s0008, Araha.13428s0002, Araha.13706s0002, Araha.13825s0007, Araha.13825s0008, Araha.1407s0009, Araha.1408s0001, Araha.14227s0010, Araha.14266s0002, Araha.1435s0013, Araha.14387s0014, Araha.14757s0002, Araha.1482s0005, Araha.14871s0002, Araha.14948s0001, Araha.15521s0004,
Araha.15521s0008, Araha.15695s0010, Araha.1578s0018, Araha.1578s0019, Araha.15942s0001, Araha.16799s0002, Araha.16804s0004, Araha.17083s0010, Araha.17461s0005, Araha.17461s0006, Araha.17510s0004, Araha.17613s0007, Araha.17613s0008, Araha.17851s0001, Araha.1835s0014, Araha.18459s0017, Araha.1845s0002, Araha.18846s0002, Araha.1893s0001, Araha.1898s0005, Araha.1906s0011, Araha.19157s0013, Araha.19321s0008, Araha.1971s0013, Araha.19845s0001,
Araha.1984s0001, Araha.19953s0005, Araha.19997s0001, Araha.20532s0002, Araha.20560s0006, Araha.2056s0007, Araha.20846s0004, Araha.20926s0004, Araha.21185s0007, Araha.2124s0007, Araha.2133s0011, Araha.21343s0001, Araha.2210s0003, Araha.22350s0001, Araha.22514s0003, Araha.22556s0009, Araha.22585s0002, Araha.2296s0010, Araha.23368s0001, Araha.23423s0001, Araha.23444s0001, Araha.23986s0001, Araha.24227s0004, Araha.2466s0004, Araha.24789s0003,
Araha.24789s0004, Araha.24860s0001, Araha.2504s0009, Araha.25062s0002, Araha.25182s0008, Araha.25299s0004, Araha.25676s0010, Araha.25971s0003, Araha.26347s0003, Araha.26715s0002, Araha.26942s0009, Araha.2699s0017, Araha.27097s0002, Araha.2755s0003, Araha.2779s0007, Araha.27816s0001, Araha.28434s0003, Araha.2878s0017, Araha.28802s0002, Araha.2901s0002, Araha.29161s0001, Araha.2923s0009, Araha.2933s0006, Araha.29348s0001, Araha.29758s0001,
Araha.29758s0002, Araha.29796s0002, Araha.30285s0001, Araha.3034s0044, Araha.31537s0001, Araha.31673s0004, Araha.3179s0005, Araha.31904s0002, Araha.3205s0010, Araha.32749s0001, Araha.32835s0001, Araha.3287s0015, Araha.33049s0010, Araha.3362s0004, Araha.3365s0003, Araha.33903s0001, Araha.33992s0001, Araha.33992s0002, Araha.33992s0003, Araha.34277s0001, Araha.34695s0002, Araha.34695s0003, Araha.35043s0002, Araha.35304s0001, Araha.3550s0001,
Araha.35607s0004, Araha.35694s0001, Araha.36252s0001, Araha.36627s0003, Araha.3685s0002, Araha.3691s0001, Araha.37774s0001, Araha.3780s0003, Araha.3802s0002, Araha.3842s0003, Araha.38628s0003, Araha.38982s0001, Araha.39079s0002, Araha.39155s0002, Araha.3975s0002, Araha.3975s0004, Araha.4005s0004, Araha.40371s0001, Araha.4197s0008, Araha.4309s0016, Araha.43546s0002, Araha.43843s0003, Araha.43982s0003, Araha.43982s0007, Araha.44660s0003,
Araha.4507s0009, Araha.4507s0010, Araha.4531s0022, Araha.4566s0001, Araha.46337s0001, Araha.46532s0001, Araha.46620s0001, Araha.47358s0002, Araha.4765s0002, Araha.4848s0004, Araha.48866s0001, Araha.49900s0001, Araha.49920s0001, Araha.5004s0007, Araha.5006s0020, Araha.5006s0021, Araha.5052s0033, Araha.5140s0002, Araha.5185s0001, Araha.5344s0001, Araha.5366s0002, Araha.5366s0008, Araha.5378s0002, Araha.5385s0002, Araha.5397s0006,
Araha.5421s0013, Araha.54902s0001, Araha.5498s0020, Araha.55270s0001, Araha.5551s0002, Araha.5551s0003, Araha.56374s0002, Araha.57288s0004, Araha.5749s0002, Araha.57632s0001, Araha.58074s0002, Araha.5826s0009, Araha.5855s0005, Araha.5927s0002, Araha.60104s0001, Araha.6333s0002, Araha.63572s0003, Araha.65784s0001, Araha.6604s0007, Araha.6604s0008, Araha.6832s0004, Araha.6840s0003, Araha.6915s0005, Araha.6954s0002, Araha.7024s0009,
Araha.7188s0001, Araha.72004s0001, Araha.72070s0001, Araha.7389s0006, Araha.7395s0006, Araha.7406s0006, Araha.7513s0009, Araha.7652s0001, Araha.7719s0001, Araha.7747s0004, Araha.7747s0005, Araha.7885s0002, Araha.8008s0004, Araha.8008s0006, Araha.8148s0005, Araha.8400s0007, Araha.8703s0009, Araha.8855s0009, Araha.9087s0013, Araha.9436s0002, Araha.9462s0006, Araha.9570s0002, Araha.9823s0001, Araha.9897s0002, Araha.9924s0001,
Araha.9974s0001, Araha.9974s0002

Regulon: Araha.0173s0015 targets
